# Cell wall organisation > pectin > modification and degradation > polygalacturonase activities > regulatory protein of polygalacturonase activity *(PGL1/2/3)

Organism: Solanum tuberosum
Source: MapMan bin assignment (Mercator4 v7, UniTato)

Genes assigned to this bin (8):
Soltu.DM.05G008490, LOC102602358, Soltu.DM.05G008440, Soltu.DM.05G008450, Soltu.DM.05G008500, Soltu.DM.05G008480, Soltu.DM.03G028220, Soltu.DM.05G008460

Identifier: 21.3.5.1.5
Parent bin: Cell wall organisation > pectin > modification and degradation > polygalacturonase activities
